Glutathione metabolism in Chryseobacterium ureilyticum

Class: Sulfur metabolism. Proteins placed by automatic annotation (unreviewed entries).

Member: glutathione gamma-glutamate hydrolase (EC 3.4.19.13); gamma-glutamyltransferase (EC 2.3.2.2). Genes: SAMN05421786_1135 (A0A1N7QN08)
  glutathione + H2O = L-cysteinylglycine + L-glutamate [RHEA:28807]
  an N-terminal (5-L-glutamyl)-[peptide] + an alpha-amino acid = 5-L-glutamyl amino acid + an N-terminal L-alpha-aminoacyl-[peptide] [RHEA:23904]
  an S-substituted glutathione + H2O = an S-substituted L-cysteinylglycine + L-glutamate [RHEA:59468]
